Predicted complex FXYD1-LIM2-NDRG1
Organism: Homo sapiens
Complex Portal accession: CPX-22946

Components:
FXYD1 (Phospholemman, UniProt O00168)
LIM2 (Lens fiber membrane intrinsic protein, UniProt P55344)
NDRG1 (Protein NDRG1, UniProt Q92597)

hu.MAP: huMAP3_14627.1
Evidence: machine learning method evidence used in automatic assertion (ECO:0008004)